EMBL GEMs Shewanella colwelliana ATCC 39565: Histidine metabolism
Organism: Shewanella colwelliana ATCC 39565
15 reactions and 15 genes.
The model file names no subsystems; reactions are grouped by the subsystem or pathway that their identifiers have in BiGG, VMH, KEGG or MetaCyc, so a group may be only a fragment of its pathway.

1. Allantoate amidinohydrolase  reversible (ALLTAHr), EC 3.5.3.4
   Allantoate + H2O <-> (-)-Ureidoglycolate + Urea  (cytosol)

2. Phosphoribosylpyrophosphate synthetase (PRPPS), EC 2.7.6.1
   ATP + Alpha-D-Ribose 5-phosphate <-> AMP + H+ + 5-Phospho-alpha-D-ribose 1-diphosphate  (cytosol)
   Genes: WP_028763969.1

3. ATP phosphoribosyltransferase (ATPPRT), EC 2.4.2.17
   ATP + 5-Phospho-alpha-D-ribose 1-diphosphate -> Diphosphate + 1-(5-Phosphoribosyl)-ATP  (cytosol)
   Genes: WP_028762053.1

4. Phosphoribosyl-ATP pyrophosphatase (PRATPP), EC 3.6.1.31
   H2O + 1-(5-Phosphoribosyl)-ATP -> H+ + Diphosphate + 1-(5-Phosphoribosyl)-AMP  (cytosol)
   Genes: WP_028762060.1

5. Phosphoribosyl-AMP cyclohydrolase (PRAMPC), EC 3.5.4.19
   H2O + 1-(5-Phosphoribosyl)-AMP -> 1-(5-Phosphoribosyl)-5-[(5-phosphoribosylamino)methylideneamino]imidazole-4-carboxamide  (cytosol)
   Genes: WP_028762060.1

6. 1-(5-phosphoribosyl)-5-[(5-phosphoribosylamino)methylideneamino)imidazole-4-carboxamide isomerase (PRMICI), EC 5.3.1.16
   1-(5-Phosphoribosyl)-5-[(5-phosphoribosylamino)methylideneamino]imidazole-4-carboxamide <-> 5-[(5-phospho-1-deoxyribulos-1-ylamino)methylideneamino]-1-(5-phosphoribosyl)imidazole-4-carboxamide  (cytosol)
   Genes: WP_028762058.1

7. Imidazole-glycerol-3-phosphate synthase (IG3PS), EC 4.1.3.-
   L-Glutamine + 5-[(5-phospho-1-deoxyribulos-1-ylamino)methylideneamino]-1-(5-phosphoribosyl)imidazole-4-carboxamide -> 5-Amino-1-(5-Phospho-D-ribosyl)imidazole-4-carboxamide + D-erythro-1-(Imidazol-4-yl)glycerol 3-phosphate + L-Glutamate + H+  (cytosol)
   Genes: WP_028762057.1 and WP_028762059.1

8. Imidazoleglycerol-phosphate dehydratase (IGPDH), EC 4.2.1.19
   D-erythro-1-(Imidazol-4-yl)glycerol 3-phosphate -> H2O + 3-(Imidazol-4-yl)-2-oxopropyl phosphate  (cytosol)
   Genes: WP_028762056.1

9. Histidinol-phosphate transaminase (HSTPT), EC 2.6.1.9
   L-Glutamate + 3-(Imidazol-4-yl)-2-oxopropyl phosphate -> 2-Oxoglutarate + L-Histidinol phosphate  (cytosol)
   Genes: WP_028762055.1

10. Histidinol-phosphatase (HISTP), EC 3.1.3.15
   H2O + L-Histidinol phosphate -> L-Histidinol + Phosphate  (cytosol)
   Genes: WP_028762056.1

11. Histidinol dehydrogenase (HISTD), EC 1.1.1.23
   H2O + L-Histidinol + 2 NAD+ -> 3 H+ + L-Histidine + 2 NADH  (cytosol)
   Genes: WP_028762054.1

12. Histidase r (HISDr), EC 4.3.1.3
   L-Histidine -> Ammonium + Urocanate  (cytosol)
   Genes: WP_028762991.1 or WP_028764373.1

13. Urocanase (URCN), EC 4.2.1.49
   H2O + Urocanate -> 4-Imidazolone-5-propanoate  (cytosol)
   Genes: WP_028764372.1

14. Imidazolonepropionase (IZPN), EC 3.5.2.7
   H2O + 4-Imidazolone-5-propanoate -> H+ + N-Formimidoyl-L-glutamate  (cytosol)
   Genes: WP_028763449.1 or WP_028764370.1

15. Formimidoylglutamase (FGLU), EC 3.5.3.8
   H+ + H2O + N-Formimidoyl-L-glutamate -> L-Glutamate + Formamide  (cytosol)
   Genes: WP_028762561.1